Valine, leucine and isoleucine biosynthesis in uncultured Gardnerella sp.
Subsystem of 293424.6 (emmamglass/bacterialvaginosis_interactions), a genome-scale metabolic model of uncultured Gardnerella sp.. It holds 3 reactions and 3 genes.
The model file names no subsystems; reactions are grouped by the subsystem or pathway that their identifiers have in BiGG, VMH, KEGG or MetaCyc, so a group may be only a fragment of its pathway.
Identifiers like gva:HMPREF0424_1311 are KEGG genes, often of other species, which seem to stand in for this genome's matching genes.

1. Valine--Pyruvate Aminotransferase (rxn29946_c), EC 2.6.1.66
   Pyruvate + L-Valine ⇌ L-Alanine + 3-Methyl-2-oxobutanoate  (cytosol)
   Genes: gva:HMPREF0424_1311 or gvg:HMPREF0421_20798

2. Acetolactate Synthase (rxn27667_c), EC 2.2.1.6
   Pyruvate + H+ + 2-Oxobutyrate ⇌ CO2 + 2-Aceto-2-hydroxybutanoate  (cytosol)
   Genes: gvg:HMPREF0421_20896

3. (S)-2-acetolactate pyruvate-lyase (carboxylating) (rxn30334_c), EC 2.2.1.6, 4.1.3.18
   2 Pyruvate + H+ → CO2 + (2S)-2-hydroxy-2-methyl-3-oxobutanoate  (cytosol)
   Genes: gvg:HMPREF0421_20896